Organism: Pseudoselenomonas ruminantium. Proteins placed by automatic annotation (unreviewed entries).

Sub-pathway: UDP-alpha-D-glucuronate from UDP-alpha-D-glucose
Step 1 of 1: UDP-glucose 6-dehydrogenase (EC 1.1.1.22). Genes: SAMN02910323_1286 (A0A1K1N9M2)
  UDP-alpha-D-glucose + 2 NAD(+) + H2O = UDP-alpha-D-glucuronate + 2 NADH + 3 H(+) [RHEA:23596]

Pathway: UDP-alpha-D-glucuronate biosynthesis (nucleotide-sugar biosynthesis) in Pseudoselenomonas ruminantium.
